IMP biosynthesis via salvage pathway in Nitratidesulfovibrio vulgaris str. Hildenborough

Class: Purine metabolism. Proteins placed by automatic annotation (unreviewed entries).

Sub-pathway: IMP from hypoxanthine
Step 1 of 1: hypoxanthine phosphoribosyltransferase (EC 2.4.2.8). Genes: hpt (DVU_1588, Q72BP6)
  IMP + diphosphate = hypoxanthine + 5-phospho-alpha-D-ribose 1-diphosphate [RHEA:17973]
  GMP + diphosphate = guanine + 5-phospho-alpha-D-ribose 1-diphosphate [RHEA:25424]
